# Gorai.001G183400 targets (part 1 of 2)

Organism: Gossypium raimondii
Source: PlantRegMap
Method: promoter scan with the factor's binding motif, no further support

Genes with the motif in their promoter (1993):
Gorai.001G033700, Gorai.002G088100, Gorai.001G149800, Gorai.004G060600, Gorai.001G241300, Gorai.004G245400, Gorai.002G232700, Gorai.013G149200, Gorai.007G210300, Gorai.007G373700, Gorai.008G052600, Gorai.001G189200, Gorai.013G174900, Gorai.004G197800, Gorai.013G002400, Gorai.010G032700, Gorai.002G027000, Gorai.005G181400, Gorai.009G062300, Gorai.003G177400, Gorai.002G118600, Gorai.007G033900, Gorai.002G112000, Gorai.009G410100, Gorai.007G051600,
Gorai.001G062000, Gorai.006G105700, Gorai.009G318800, Gorai.008G271500, Gorai.012G182000, Gorai.008G264600, Gorai.012G049700, Gorai.009G085300, Gorai.013G192200, Gorai.004G132800, Gorai.011G082500, Gorai.009G135400, Gorai.001G257200, Gorai.009G377600, Gorai.007G198400, Gorai.008G233600, Gorai.002G239500, Gorai.008G006600, Gorai.008G283000, Gorai.007G267200, Gorai.009G320200, Gorai.001G101800, Gorai.005G009100, Gorai.012G023400, Gorai.006G231300,
Gorai.008G073200, Gorai.004G021100, Gorai.003G107300, Gorai.006G041200, Gorai.012G050200, Gorai.009G450900, Gorai.002G158100, Gorai.009G100700, Gorai.002G121900, Gorai.009G179300, Gorai.004G126900, Gorai.011G222700, Gorai.010G219000, Gorai.009G305900, Gorai.003G149400, Gorai.011G186600, Gorai.002G248300, Gorai.008G267900, Gorai.010G158200, Gorai.011G268700, Gorai.010G215200, Gorai.002G124500, Gorai.N006900, Gorai.008G074300, Gorai.011G048200,
Gorai.009G239200, Gorai.001G147900, Gorai.012G110700, Gorai.012G028800, Gorai.007G056900, Gorai.013G057600, Gorai.008G280400, Gorai.004G030000, Gorai.005G094800, Gorai.004G010300, Gorai.012G164000, Gorai.001G230900, Gorai.011G116400, Gorai.005G036200, Gorai.005G004900, Gorai.002G028900, Gorai.004G049400, Gorai.005G053900, Gorai.007G357200, Gorai.011G246000, Gorai.006G101400, Gorai.006G000200, Gorai.006G175400, Gorai.001G269200, Gorai.011G187700,
Gorai.013G023000, Gorai.008G001300, Gorai.012G083500, Gorai.007G099100, Gorai.002G088300, Gorai.011G052500, Gorai.013G238100, Gorai.004G103900, Gorai.011G160900, Gorai.011G077500, Gorai.006G246800, Gorai.001G009300, Gorai.011G196300, Gorai.007G060300, Gorai.011G253800, Gorai.013G136800, Gorai.008G242700, Gorai.007G055600, Gorai.012G098700, Gorai.009G021800, Gorai.005G055700, Gorai.009G022400, Gorai.010G190100, Gorai.009G036700, Gorai.012G142300,
Gorai.013G157000, Gorai.006G214800, Gorai.011G015900, Gorai.008G136200, Gorai.009G242600, Gorai.007G092000, Gorai.009G396400, Gorai.001G020000, Gorai.011G157500, Gorai.011G084000, Gorai.003G001600, Gorai.008G107300, Gorai.005G228400, Gorai.009G179500, Gorai.011G092600, Gorai.010G223900, Gorai.004G147500, Gorai.012G089200, Gorai.005G069500, Gorai.007G240600, Gorai.009G294700, Gorai.002G203200, Gorai.007G183800, Gorai.012G014600, Gorai.005G101100,
Gorai.009G055400, Gorai.008G018500, Gorai.007G196300, Gorai.004G117000, Gorai.004G037100, Gorai.010G005000, Gorai.005G118600, Gorai.001G008400, Gorai.004G068200, Gorai.005G040100, Gorai.003G014800, Gorai.002G029000, Gorai.010G094600, Gorai.005G211700, Gorai.008G149500, Gorai.005G005400, Gorai.001G185500, Gorai.007G054200, Gorai.003G135100, Gorai.001G161100, Gorai.011G173000, Gorai.007G267900, Gorai.002G157200, Gorai.004G164900, Gorai.008G043800,
Gorai.006G016900, Gorai.007G059900, Gorai.002G160000, Gorai.008G046900, Gorai.009G420700, Gorai.009G132600, Gorai.011G056400, Gorai.005G209100, Gorai.007G104800, Gorai.002G010000, Gorai.012G184100, Gorai.006G193400, Gorai.006G230900, Gorai.013G120100, Gorai.009G181100, Gorai.002G162800, Gorai.009G208700, Gorai.004G122300, Gorai.011G147600, Gorai.004G270800, Gorai.004G266700, Gorai.011G092700, Gorai.006G265900, Gorai.012G168100, Gorai.009G014400,
Gorai.005G132500, Gorai.002G175700, Gorai.012G001000, Gorai.005G253800, Gorai.005G049300, Gorai.009G316300, Gorai.009G423500, Gorai.001G117000, Gorai.013G124900, Gorai.002G183300, Gorai.012G123200, Gorai.011G271200, Gorai.004G031800, Gorai.006G150400, Gorai.008G242000, Gorai.013G071500, Gorai.001G051400, Gorai.005G168500, Gorai.005G214100, Gorai.009G202900, Gorai.007G335200, Gorai.011G266100, Gorai.006G154900, Gorai.012G044200, Gorai.001G271800,
Gorai.007G252200, Gorai.003G009400, Gorai.001G267500, Gorai.009G047100, Gorai.001G020800, Gorai.012G133300, Gorai.007G117000, Gorai.010G009500, Gorai.007G146500, Gorai.009G222600, Gorai.012G112000, Gorai.005G084600, Gorai.009G433200, Gorai.004G157300, Gorai.007G160100, Gorai.004G117400, Gorai.003G169500, Gorai.008G236800, Gorai.010G213400, Gorai.013G250200, Gorai.007G028400, Gorai.009G238900, Gorai.007G351200, Gorai.004G001300, Gorai.013G149000,
Gorai.004G196500, Gorai.001G009500, Gorai.009G123500, Gorai.007G120900, Gorai.010G072900, Gorai.005G229500, Gorai.007G286000, Gorai.005G215800, Gorai.010G113800, Gorai.013G168200, Gorai.013G013900, Gorai.001G111400, Gorai.010G058900, Gorai.010G086700, Gorai.012G072200, Gorai.006G196200, Gorai.008G080200, Gorai.011G014100, Gorai.004G286800, Gorai.012G166700, Gorai.009G281300, Gorai.009G090600, Gorai.009G438300, Gorai.013G231300, Gorai.012G000700,
Gorai.012G013600, Gorai.013G160900, Gorai.009G404800, Gorai.005G127600, Gorai.010G256700, Gorai.012G072600, Gorai.009G337600, Gorai.004G061300, Gorai.008G152500, Gorai.009G219600, Gorai.008G200200, Gorai.008G151400, Gorai.007G005400, Gorai.001G238600, Gorai.005G209600, Gorai.002G060000, Gorai.003G075800, Gorai.011G048500, Gorai.008G224800, Gorai.002G166300, Gorai.008G222400, Gorai.007G109800, Gorai.003G138700, Gorai.003G128400, Gorai.012G009100,
Gorai.012G096600, Gorai.009G455600, Gorai.001G076300, Gorai.010G244300, Gorai.004G278200, Gorai.006G194400, Gorai.010G175200, Gorai.011G279400, Gorai.002G183700, Gorai.004G110800, Gorai.003G176000, Gorai.003G098000, Gorai.005G102500, Gorai.003G078800, Gorai.010G243000, Gorai.013G148100, Gorai.011G235100, Gorai.001G157400, Gorai.002G217900, Gorai.003G038300, Gorai.009G123400, Gorai.013G072800, Gorai.007G165900, Gorai.003G047800, Gorai.007G188800,
Gorai.007G022800, Gorai.009G438000, Gorai.004G092000, Gorai.008G181600, Gorai.004G128700, Gorai.009G129100, Gorai.002G124400, Gorai.002G074200, Gorai.008G136500, Gorai.005G061300, Gorai.009G197300, Gorai.005G115800, Gorai.013G024900, Gorai.008G294400, Gorai.010G152100, Gorai.007G007800, Gorai.011G256100, Gorai.011G018700, Gorai.009G030000, Gorai.011G102000, Gorai.010G205500, Gorai.006G039600, Gorai.010G215500, Gorai.009G393200, Gorai.004G042000,
Gorai.008G011000, Gorai.005G089300, Gorai.006G258900, Gorai.006G010000, Gorai.007G021600, Gorai.003G013500, Gorai.006G108100, Gorai.010G202900, Gorai.001G087100, Gorai.003G178900, Gorai.008G014600, Gorai.007G145100, Gorai.008G074200, Gorai.007G196500, Gorai.007G021400, Gorai.006G190900, Gorai.010G198100, Gorai.006G046200, Gorai.002G201900, Gorai.013G001800, Gorai.011G046900, Gorai.001G200600, Gorai.007G109400, Gorai.004G249300, Gorai.001G216400,
Gorai.008G216700, Gorai.003G023500, Gorai.009G442600, Gorai.009G083500, Gorai.013G265400, Gorai.006G107300, Gorai.012G096200, Gorai.001G061000, Gorai.004G271600, Gorai.005G110800, Gorai.004G073700, Gorai.004G189200, Gorai.009G187000, Gorai.003G083700, Gorai.008G066900, Gorai.006G267800, Gorai.010G235900, Gorai.009G361400, Gorai.012G065700, Gorai.013G088700, Gorai.010G051900, Gorai.001G187000, Gorai.007G254800, Gorai.003G015100, Gorai.007G001400,
Gorai.007G133500, Gorai.003G084000, Gorai.008G210300, Gorai.008G099600, Gorai.005G220700, Gorai.009G405500, Gorai.007G208000, Gorai.012G154800, Gorai.001G084200, Gorai.002G114300, Gorai.011G066000, Gorai.010G202600, Gorai.006G033800, Gorai.006G157500, Gorai.007G214800, Gorai.004G253600, Gorai.005G102400, Gorai.006G170200, Gorai.006G071200, Gorai.009G455700, Gorai.010G046600, Gorai.007G050600, Gorai.013G071300, Gorai.013G055400, Gorai.002G119600,
Gorai.013G132700, Gorai.007G082800, Gorai.004G027200, Gorai.006G137000, Gorai.001G177500, Gorai.008G136400, Gorai.011G220700, Gorai.012G005500, Gorai.011G005500, Gorai.007G344500, Gorai.009G275200, Gorai.009G121500, Gorai.010G168400, Gorai.013G033200, Gorai.011G014000, Gorai.007G182200, Gorai.006G105800, Gorai.009G399800, Gorai.013G218100, Gorai.006G242600, Gorai.011G213500, Gorai.007G233500, Gorai.002G026700, Gorai.009G332400, Gorai.009G011700,
Gorai.005G244800, Gorai.008G287300, Gorai.005G166500, Gorai.013G024400, Gorai.004G041500, Gorai.009G098500, Gorai.009G037800, Gorai.004G102700, Gorai.009G017600, Gorai.011G221800, Gorai.006G129500, Gorai.002G051000, Gorai.008G282700, Gorai.008G084500, Gorai.007G103700, Gorai.012G114400, Gorai.010G077900, Gorai.008G284000, Gorai.001G162500, Gorai.010G044800, Gorai.006G035700, Gorai.006G171600, Gorai.009G096200, Gorai.003G098100, Gorai.008G280000,
Gorai.010G194100, Gorai.009G411300, Gorai.004G119700, Gorai.008G114900, Gorai.004G079500, Gorai.002G052400, Gorai.003G058400, Gorai.006G029600, Gorai.009G348200, Gorai.004G004400, Gorai.006G236700, Gorai.008G022000, Gorai.004G060000, Gorai.007G137600, Gorai.004G217400, Gorai.009G183200, Gorai.011G174000, Gorai.007G003100, Gorai.006G177800, Gorai.013G167100, Gorai.009G252500, Gorai.007G065000, Gorai.003G130900, Gorai.009G413800, Gorai.007G036700,
Gorai.007G065400, Gorai.005G125000, Gorai.008G012500, Gorai.008G070200, Gorai.002G067100, Gorai.004G166300, Gorai.007G101400, Gorai.007G124500, Gorai.001G181400, Gorai.005G130200, Gorai.009G412800, Gorai.010G183000, Gorai.008G149400, Gorai.004G160600, Gorai.004G059800, Gorai.007G375800, Gorai.007G012600, Gorai.005G138100, Gorai.007G210400, Gorai.001G156900, Gorai.007G009800, Gorai.009G090800, Gorai.001G020300, Gorai.005G052400, Gorai.004G167400,
Gorai.003G143800, Gorai.008G160000, Gorai.007G288800, Gorai.006G201600, Gorai.006G120300, Gorai.007G314200, Gorai.002G219800, Gorai.004G190900, Gorai.013G121100, Gorai.005G228200, Gorai.013G021300, Gorai.004G143600, Gorai.003G141800, Gorai.002G123500, Gorai.011G167100, Gorai.001G148100, Gorai.004G241400, Gorai.006G076400, Gorai.004G186400, Gorai.008G005400, Gorai.009G169100, Gorai.003G044700, Gorai.001G013000, Gorai.009G132200, Gorai.013G034700,
Gorai.013G123800, Gorai.002G249200, Gorai.008G161200, Gorai.009G059100, Gorai.006G261300, Gorai.008G197400, Gorai.009G185000, Gorai.011G109700, Gorai.011G108300, Gorai.009G277500, Gorai.010G248600, Gorai.003G100700, Gorai.003G087500, Gorai.002G124300, Gorai.010G044900, Gorai.003G135000, Gorai.008G109300, Gorai.013G251200, Gorai.003G117600, Gorai.002G195800, Gorai.007G261400, Gorai.010G239300, Gorai.013G127400, Gorai.009G299100, Gorai.012G141800,
Gorai.003G026300, Gorai.005G267800, Gorai.002G147800, Gorai.007G322500, Gorai.005G040600, Gorai.011G172100, Gorai.011G274300, Gorai.013G093900, Gorai.001G191800, Gorai.007G160300, Gorai.011G222500, Gorai.004G057200, Gorai.008G199800, Gorai.008G034600, Gorai.012G009200, Gorai.004G004600, Gorai.008G281100, Gorai.007G106400, Gorai.001G059800, Gorai.008G104400, Gorai.005G057100, Gorai.008G108100, Gorai.011G114200, Gorai.003G149100, Gorai.007G201900,
Gorai.004G263700, Gorai.007G088400, Gorai.010G018900, Gorai.008G167100, Gorai.009G089900, Gorai.005G079300, Gorai.011G029600, Gorai.009G188900, Gorai.003G004700, Gorai.007G002700, Gorai.007G049000, Gorai.010G026200, Gorai.005G231000, Gorai.001G249600, Gorai.004G280300, Gorai.013G109600, Gorai.008G099300, Gorai.009G418400, Gorai.009G193800, Gorai.007G123500, Gorai.008G123800, Gorai.009G218400, Gorai.003G073400, Gorai.003G041400, Gorai.005G268000,
Gorai.001G036300, Gorai.011G263300, Gorai.007G319200, Gorai.008G087200, Gorai.004G255200, Gorai.004G218200, Gorai.011G001000, Gorai.003G028700, Gorai.009G003700, Gorai.003G120300, Gorai.006G106000, Gorai.001G218300, Gorai.012G107000, Gorai.005G217400, Gorai.008G176300, Gorai.006G176300, Gorai.011G008700, Gorai.001G168900, Gorai.007G352400, Gorai.011G129300, Gorai.008G286800, Gorai.003G162800, Gorai.006G254700, Gorai.010G091100, Gorai.012G132100,
Gorai.011G249000, Gorai.002G102900, Gorai.008G202900, Gorai.007G047400, Gorai.001G059900, Gorai.007G374800, Gorai.003G082600, Gorai.013G040100, Gorai.008G213100, Gorai.009G032300, Gorai.007G118500, Gorai.009G108600, Gorai.007G303200, Gorai.009G091200, Gorai.001G089300, Gorai.009G251500, Gorai.006G053000, Gorai.005G001500, Gorai.008G108800, Gorai.003G079300, Gorai.007G228500, Gorai.001G152000, Gorai.004G163400, Gorai.004G191400, Gorai.010G030800,
Gorai.007G100200, Gorai.003G021000, Gorai.002G252000, Gorai.009G384500, Gorai.007G189800, Gorai.003G093300, Gorai.006G130400, Gorai.008G090900, Gorai.003G071800, Gorai.009G032900, Gorai.013G229000, Gorai.010G101100, Gorai.011G237800, Gorai.007G104000, Gorai.010G087000, Gorai.012G059700, Gorai.002G129700, Gorai.008G106300, Gorai.004G106400, Gorai.010G202400, Gorai.009G322600, Gorai.013G192100, Gorai.009G296300, Gorai.013G117900, Gorai.013G040500,
Gorai.009G143300, Gorai.010G025700, Gorai.009G293700, Gorai.007G034000, Gorai.008G174400, Gorai.002G032500, Gorai.008G205700, Gorai.009G187100, Gorai.006G207400, Gorai.009G246400, Gorai.007G336800, Gorai.008G211800, Gorai.001G081200, Gorai.003G031800, Gorai.011G264700, Gorai.013G023300, Gorai.002G071500, Gorai.009G025300, Gorai.005G263300, Gorai.009G248900, Gorai.005G188600, Gorai.006G253700, Gorai.012G069600, Gorai.003G080700, Gorai.004G068600,
Gorai.001G209000, Gorai.011G031900, Gorai.008G083100, Gorai.013G186700, Gorai.007G151700, Gorai.003G185000, Gorai.008G202800, Gorai.009G180300, Gorai.007G017100, Gorai.008G269900, Gorai.003G167800, Gorai.002G030200, Gorai.008G065400, Gorai.001G056300, Gorai.001G074300, Gorai.005G121700, Gorai.006G046800, Gorai.004G166100, Gorai.003G150000, Gorai.001G273200, Gorai.009G262200, Gorai.001G255300, Gorai.009G000900, Gorai.002G132500, Gorai.003G135600,
Gorai.009G035300, Gorai.001G080400, Gorai.011G002400, Gorai.005G035100, Gorai.006G021400, Gorai.013G140200, Gorai.008G042000, Gorai.007G189000, Gorai.004G083800, Gorai.006G172000, Gorai.007G157300, Gorai.003G047300, Gorai.001G130300, Gorai.N023500, Gorai.008G077200, Gorai.011G169200, Gorai.010G195300, Gorai.011G098900, Gorai.002G181900, Gorai.009G105000, Gorai.004G121400, Gorai.003G139200, Gorai.008G021900, Gorai.007G215700, Gorai.002G119100,
Gorai.007G275800, Gorai.007G043700, Gorai.006G114000, Gorai.011G235500, Gorai.001G173300, Gorai.002G126800, Gorai.004G135700, Gorai.005G048200, Gorai.006G258200, Gorai.012G046800, Gorai.006G237700, Gorai.005G101000, Gorai.013G266600, Gorai.006G116800, Gorai.004G283000, Gorai.005G238000, Gorai.005G098800, Gorai.005G088800, Gorai.009G035700, Gorai.013G083500, Gorai.006G008800, Gorai.008G201000, Gorai.009G212600, Gorai.006G113400, Gorai.011G220800,
Gorai.005G113500, Gorai.007G205500, Gorai.009G258400, Gorai.009G083900, Gorai.009G259200, Gorai.006G103800, Gorai.007G072300, Gorai.011G049400, Gorai.009G169500, Gorai.008G022500, Gorai.009G067500, Gorai.013G187000, Gorai.011G182100, Gorai.009G015500, Gorai.003G037900, Gorai.004G278400, Gorai.003G065700, Gorai.008G176700, Gorai.012G142700, Gorai.003G015500, Gorai.001G242800, Gorai.006G115300, Gorai.009G251400, Gorai.009G245800, Gorai.006G088800,
Gorai.005G183200, Gorai.010G238500, Gorai.013G066700, Gorai.008G060100, Gorai.011G046500, Gorai.002G083100, Gorai.004G019200, Gorai.009G094600, Gorai.005G170600, Gorai.002G220300, Gorai.013G219500, Gorai.006G142100, Gorai.007G233400, Gorai.005G193100, Gorai.007G166100, Gorai.006G060400, Gorai.N004100, Gorai.004G010000, Gorai.005G136800, Gorai.011G050200, Gorai.004G227300, Gorai.008G044200, Gorai.013G147200, Gorai.007G006700, Gorai.012G076200,
Gorai.005G267700, Gorai.008G067400, Gorai.002G031300, Gorai.002G255600, Gorai.006G154400, Gorai.009G037400, Gorai.001G088900, Gorai.001G103500, Gorai.010G189100, Gorai.004G106800, Gorai.005G101600, Gorai.008G013800, Gorai.005G079200, Gorai.008G127700, Gorai.011G015100, Gorai.004G177600, Gorai.002G225000, Gorai.003G108100, Gorai.011G120300, Gorai.007G153100, Gorai.005G247800, Gorai.002G083600, Gorai.010G008900, Gorai.002G156300, Gorai.007G140000,
Gorai.011G009500, Gorai.003G097600, Gorai.013G200700, Gorai.008G107200, Gorai.004G076500, Gorai.012G116800, Gorai.009G406800, Gorai.010G110600, Gorai.006G037200, Gorai.004G120000, Gorai.005G227800, Gorai.005G068800, Gorai.008G284600, Gorai.008G198000, Gorai.002G130000, Gorai.001G053400, Gorai.003G136300, Gorai.002G144900, Gorai.009G086300, Gorai.004G046300, Gorai.004G132700, Gorai.006G065500, Gorai.001G017300, Gorai.002G227400, Gorai.009G296800,
Gorai.001G082600, Gorai.011G124200, Gorai.006G080700, Gorai.008G241800, Gorai.007G055900, Gorai.013G261000, Gorai.010G140200, Gorai.009G092000, Gorai.007G137500, Gorai.004G159400, Gorai.010G176200, Gorai.002G248800, Gorai.003G047600, Gorai.012G154300, Gorai.012G090800, Gorai.003G138300, Gorai.002G142700, Gorai.008G180700, Gorai.007G321600, Gorai.006G272700, Gorai.008G127200, Gorai.007G142200, Gorai.005G093500, Gorai.010G035200, Gorai.006G070500,
Gorai.011G031800, Gorai.003G170600, Gorai.011G097600, Gorai.003G086000, Gorai.009G368900, Gorai.006G194500, Gorai.007G294000, Gorai.007G216300, Gorai.012G125300, Gorai.008G208800, Gorai.001G101100, Gorai.011G167500, Gorai.009G127700, Gorai.008G230000, Gorai.010G160100, Gorai.007G165600, Gorai.007G011800, Gorai.009G135300, Gorai.008G068000, Gorai.004G054300, Gorai.009G331300, Gorai.012G181800, Gorai.003G003900, Gorai.013G012500, Gorai.007G029600,
Gorai.004G124100, Gorai.007G156700, Gorai.008G011100, Gorai.001G009900, Gorai.002G243400, Gorai.013G200300, Gorai.002G164000, Gorai.012G055200, Gorai.001G116600, Gorai.013G269000, Gorai.013G129400, Gorai.013G058300, Gorai.002G085700, Gorai.007G033200, Gorai.012G019200, Gorai.004G048200, Gorai.004G084300, Gorai.005G165100, Gorai.001G112500, Gorai.007G234800, Gorai.013G113200, Gorai.006G220400, Gorai.013G160100, Gorai.008G127900, Gorai.012G061500,
Gorai.011G032400, Gorai.001G244400, Gorai.002G126200, Gorai.010G082100, Gorai.001G263400, Gorai.001G082500, Gorai.005G175700, Gorai.009G391700, Gorai.001G010900, Gorai.008G131800, Gorai.007G223100, Gorai.002G180700, Gorai.007G232400, Gorai.007G210700, Gorai.006G129000, Gorai.009G037000, Gorai.008G226700, Gorai.005G175900, Gorai.005G126700, Gorai.005G113000, Gorai.009G136000, Gorai.007G195400, Gorai.004G034400, Gorai.013G065200, Gorai.006G253100
